Organism: Paenibacillus oryzae. Proteins placed by automatic annotation (unreviewed entries).

Member: glucose-6-phosphate isomerase (EC 5.3.1.9). Genes: pgi (A7K91_24390, A0A1A5YLE5)
  alpha-D-glucose 6-phosphate = beta-D-fructose 6-phosphate [RHEA:11816]
Member: triose-phosphate isomerase (EC 5.3.1.1). Genes: tpiA (A7K91_25640, A0A1A5YTL7)
  D-glyceraldehyde 3-phosphate = dihydroxyacetone phosphate [RHEA:18585]

Pathway: gluconeogenesis (carbohydrate biosynthesis) in Paenibacillus oryzae.
